# Chromatin organisation > post-translational histone modification > histone acetylation > NuA4 histone acetyltransferase complex > Piccolo module > methylation reader component ING1

Organism: Malus domestica
Source: MapMan bin assignment (PLAZA 5.0)

Genes assigned to this bin (2):
- MD13G1230600
- MD14G1002200

Identifier: 12.3.1.1.1.4
Parent bin: Chromatin organisation > post-translational histone modification > histone acetylation > NuA4 histone acetyltransferase complex > Piccolo module
